Path2Models BMID000000142164: Sphingolipid metabolism
Organism: Sphingomonas sp. MM-1
4 reactions and 5 genes.
The model assigns no subsystems; reactions are grouped by the KEGG pathway of their KEGG reaction, so a group may be only a fragment of its pathway. Arrows are two-way because the pipeline did not curate directions.

1. Digalactosylceramide galactohydrolase (MNXR54757_i), EC 3.2.1.22
   H2O + lactosyl-N-acylsphingosine <=> D-galactosyl-N-acylsphingosine + D-galactopyranose  (intracellular)
   Genes: G432_09655
   KEGG R04019, R06094

2. Sulfatide sulfohydrolase (MNXR6417_i), EC 3.1.6.1, 3.1.6.8
   2 H(+) + D-galactosyl-N-acylsphingosine + sulfate <=> galactosylceramide sulfate + H2O  (intracellular)
   Genes: G432_06050 or G432_12940 or G432_16015
   KEGG R04856, R06280

3. UDP-glucose:N-acylsphingosine D-glucosyltransferase (MNXR56950_i), EC 2.4.1.80
   H(+) + UDP + beta-D-glucosyl-(1<->1)-ceramide <=> N-acylsphingosine + UDP-D-glucose(2-)  (intracellular)
   Genes: G432_09210
   KEGG R01497, R06275

4. D-Glucosyl-N-acylsphingosine glucohydrolase (MNXR14480_i), EC 3.2.1.45, 3.2.1.62
   H2O + beta-D-glucosyl-(1<->1)-ceramide <=> N-acylsphingosine + D-glucopyranose  (intracellular)
   Genes: G432_09210
   KEGG R01498